Organism: Carica papaya
Source: MapMan bin assignment (PLAZA 5.0)

Nicotinamidase (2):
Cpa.g.sc55.21, Cpa.g.sc92.93

Nicotinate phosphoribosyltransferase (1):
Cpa.g.sc55.133

MapMan bin: Coenzyme metabolism > NAD/NADP biosynthesis > Preiss-Handler salvage pathway
Identifier: 7.9.2
Parent bin: Coenzyme metabolism > NAD/NADP biosynthesis
Child terms with annotated genes: Coenzyme metabolism > NAD/NADP biosynthesis > Preiss-Handler salvage pathway > nicotinamidase (NIC) (2); Coenzyme metabolism > NAD/NADP biosynthesis > Preiss-Handler salvage pathway > nicotinate phosphoribosyltransferase (NAPRT) (1)
